# Solute transport > carrier-mediated transport > ZIP family > metal cation transporter (ZTP)

Organism: Fragaria vesca
Source: MapMan bin assignment (PLAZA 5.0)

Genes assigned to this bin (1):
- FvH4_3g43050

Identifier: 24.2.11.4
Parent bin: Solute transport > carrier-mediated transport > ZIP family
